Galactose metabolism in Corynebacterium pelargi

Class: Carbohydrate metabolism. Proteins placed by automatic annotation (unreviewed entries).

Member: UDP-glucose--hexose-1-phosphate uridylyltransferase (EC 2.7.7.12). Genes: galT (CPELA_06820, A0A410W9K9)
  alpha-D-galactose 1-phosphate + UDP-alpha-D-glucose = alpha-D-glucose 1-phosphate + UDP-alpha-D-galactose [RHEA:13989]
Member: UDP-glucose 4-epimerase (EC 5.1.3.2). Genes: galE (CPELA_04755, A0A410W8E8)
  UDP-alpha-D-glucose = UDP-alpha-D-galactose [RHEA:22168]
